# RNA processing > pre-mRNA splicing > intron-lariat-RNA degrading > intron-lariat-RNA degrading enzyme (DBR1)

Organism: Pisum sativum
Source: MapMan bin assignment (PLAZA 5.0)

Genes assigned to this bin (1):
- Psat5g034520

Identifier: 16.2.8.1
Parent bin: RNA processing > pre-mRNA splicing > intron-lariat-RNA degrading
